Pathway: Biosynthesis of various plant secondary metabolites - Ketobacter alkanivorans
KEGG pathway kak00999
Organism: Ketobacter alkanivorans (Prokaryotes > Bacteria > other Gammaproteobacteria > Ketobacter)
Genes are placed on KEGG's reference pathway by orthology. The organism may not use every step.
Class: Metabolism > Biosynthesis of other secondary metabolites

## Reactions
- L-Methionine => S-Adenosyl-L-methionine. Orthophosphate + Diphosphate + S-Adenosyl-L-methionine <=> ATP + L-Methionine + H2O (R00177, EC 2.5.1.6). Catalysed by S-adenosylmethionine synthetase: Kalk_13055.
- 3-Dehydroshikimate => 3,5-Dehydroshikimate. 3-Dehydroshikimate + NADP+ <=> 3,5-Dehydroshikimate + NADPH + H+ (R12885, EC 1.1.1.25). Catalysed by shikimate dehydrogenase: Kalk_11360.
